# O-Antigen nucleotide sugar biosynthesis - Brachyspira hyodysenteriae ATCC 27164
KEGG pathway bhd00541
Organism: Brachyspira hyodysenteriae ATCC 27164 (Prokaryotes > Bacteria > Spirochaetota > Brachyspira)
The steps and any description are KEGG's general ones. This genome's genes are matched to them by orthology.
Class: Metabolism > Glycan biosynthesis and metabolism

The O-antigen is a repetitive glycan polymer with a repeat unit of two to six sugar residues, and comprises the outermost and immunogenic domain of the lipopolysaccharide (map00540). Most of the sugar residues are derived from nucleotide sugars and the genes for their biosynthesis seem to be well conserved among Gram-negative bacterial species. They include UDP-sugars synthesized from Glc-1P via UDP-Glc or from GlcNAc-1P via UDP-GlcNAc, GDP-sugars synthesized from Fru-6P via GDP-Man, and dTDP-sugars and CDP-sugars synthesized from Glc-1P via dTDP-Glc and CDP-Glc, respectively. CMP-sugars are also synthesized from UDP-GlcNAc. The O-antigen nucleotide sugar biosynthesis genes often form gene clusters with glycosyltransferase genes and other processing genes such as for translocation and polymerization.

## dTDP-L-Rha biosynthesis, Glc-1P => dTDP-L-Rha (module M00793, complete in this genome)
1. D-Glucose 1-phosphate => dTDP-glucose. dTTP + D-Glucose 1-phosphate <=> Diphosphate + dTDP-glucose (R02328, EC 2.7.7.24). Catalysed by glucose-1-phosphate thymidylyltransferase: BHYOB78_13360, BHYOB78_04990.
2. dTDP-glucose => dTDP-4-oxo-6-deoxy-D-glucose. dTDP-glucose <=> dTDP-4-oxo-6-deoxy-D-glucose + H2O (R06513, EC 4.2.1.46). Catalysed by dTDP-glucose 4,6-dehydratase: BHYOB78_13355.
3. dTDP-4-oxo-6-deoxy-D-glucose <=> dTDP-4-dehydro-beta-L-rhamnose (R06514, EC 5.1.3.13). Catalysed by dTDP-4-dehydrorhamnose 3,5-epimerase: BHYOB78_13300, BHYOB78_13370.
4. dTDP-4-dehydro-beta-L-rhamnose => dTDP-L-rhamnose. dTDP-L-rhamnose + NADP+ <=> dTDP-4-dehydro-beta-L-rhamnose + NADPH + H+ (R02777, EC 1.1.1.133). Catalysed by dTDP-4-dehydrorhamnose reductase: BHYOB78_13365.

## GDP-D-Rha4N biosynthesis, Fru-6P => GDP-D-Rha4N (module M01006, complete in this genome)
1. D-Fructose 6-phosphate => D-Mannose 6-phosphate. D-Mannose 6-phosphate <=> D-Fructose 6-phosphate (R00772, EC 5.3.1.8). Catalysed by mannose-6-phosphate isomerase: BHYOB78_01985.
2. D-Mannose 6-phosphate <=> D-Mannose 1-phosphate (R01818, EC 5.4.2.8). Catalysed by phosphomannomutase: BHYOB78_03060.
3. D-Mannose 1-phosphate <=> GDP-mannose. GTP + D-Mannose 1-phosphate <=> Diphosphate + GDP-mannose (R00885, EC 2.7.7.13). Catalysed by mannose-1-phosphate guanylyltransferase: BHYOB78_05280.
4. GDP-mannose => GDP-4-dehydro-6-deoxy-D-mannose. GDP-mannose <=> GDP-4-dehydro-6-deoxy-D-mannose + H2O (R00888, EC 4.2.1.47). Catalysed by GDPmannose 4,6-dehydratase: BHYOB78_02270.
5. GDP-4-dehydro-6-deoxy-D-mannose => GDP-4-amino-4,6-dideoxy-alpha-D-mannose. GDP-4-amino-4,6-dideoxy-alpha-D-mannose + 2-Oxoglutarate <=> GDP-4-dehydro-6-deoxy-D-mannose + L-Glutamate (R10460, EC 2.6.1.102). Catalysed by perosamine synthetase: BHYOB78_11570, BHYOB78_13440.

## Further reactions
UDP-glucose => UDP-glucuronate. UDP-glucose + H2O + 2 NAD+ <=> UDP-glucuronate + 2 NADH + 2 H+ (R00286, EC 1.1.1.22). Catalysed by UDPglucose 6-dehydrogenase: BHYOB78_03550.
D-Glucose 1-phosphate <=> CDP-glucose. CTP + D-Glucose 1-phosphate <=> Diphosphate + CDP-glucose (R00956, EC 2.7.7.33). Catalysed by glucose-1-phosphate cytidylyltransferase: BHYOB78_13310.
UDP-2-acetamido-2-deoxy-alpha-D-ribo-hex-3-uluronate => UDP-2-acetamido-3-amino-2,3-dideoxy-alpha-D-glucuronate. UDP-2-acetamido-2-deoxy-alpha-D-ribo-hex-3-uluronate + L-Glutamate <=> UDP-2-acetamido-3-amino-2,3-dideoxy-alpha-D-glucuronate + 2-Oxoglutarate (R10141, EC 2.6.1.98). Catalysed by UDP-2-acetamido-2-deoxy-ribo-hexuluronate aminotransferase: BHYOB78_08355.
GDP-4-dehydro-6-deoxy-D-mannose => GDP-L-fucose. GDP-L-fucose + NADP+ <=> GDP-4-dehydro-6-deoxy-D-mannose + NADPH + H+ (R05692, EC 1.1.1.271). Catalysed by GDP-L-fucose synthase: BHYOB78_02275.
UDP-N-acetyl-D-mannosamine => UDP-N-acetyl-D-mannosaminouronate. UDP-N-acetyl-D-mannosamine + 2 NAD+ + H2O <=> UDP-N-acetyl-D-mannosaminouronate + 2 NADH + 2 H+ (R03317, EC 1.1.1.336). Catalysed by UDP-N-acetyl-D-mannosaminuronic acid dehydrogenase: BHYOB78_07590.
N-Acetyl-alpha-D-glucosamine 1-phosphate => UDP-N-acetyl-alpha-D-glucosamine. UTP + N-Acetyl-alpha-D-glucosamine 1-phosphate <=> Diphosphate + UDP-N-acetyl-alpha-D-glucosamine (R00416, EC 2.7.7.23). Catalysed by bifunctional UDP-N-acetylglucosamine pyrophosphorylase / glucosamine-1-phosphate N-acetyltransferase: BHYOB78_00805.

## Other genes on the map
BHYOB78_08400: UDP-glucose 4-epimerase GalE [K01784; EC 5.1.3.2]
BHYOB78_07595: NAD-dependent epimerase [K01784; EC 5.1.3.2]
BHYOB78_00845: UDP-galactopyranose mutase [K01854; EC 5.4.99.9]
BHYOB78_13390: epimerase [K08679; EC 5.1.3.6]

## Compounds on the reference map, across all species
UDP-glucose; UDP-N-acetyl-alpha-D-glucosamine; UDP-alpha-D-galactose; D-Fructose 6-phosphate; GDP-mannose; D-Glucose 1-phosphate; CMP-N-acetylneuraminate; UDP-glucuronate; UDP-N-acetyl-D-galactosamine; N-Acetylneuraminate; D-Mannose 6-phosphate; GDP-L-fucose; CDP-glucose; UDP-D-galacturonate; D-Mannose 1-phosphate; N-Acetyl-D-mannosamine; dTDP-4-dehydro-beta-L-rhamnose; dTDP-glucose; UDP-N-acetyl-D-mannosamine; CDP-4-dehydro-6-deoxy-D-glucose; GDP-4-dehydro-6-deoxy-D-mannose; CDP-abequose; UDP-L-iduronate; GDP-6-deoxy-D-talose; GDP-6-deoxy-D-mannose; dTDP-6-deoxy-beta-L-talose; dTDP-L-rhamnose; CDP-3,6-dideoxy-D-glucose; CDP-3,6-dideoxy-D-mannose; UDP-alpha-D-galactofuranose; dTDP-4-amino-4,6-dideoxy-D-glucose; CDP-4-dehydro-3,6-dideoxy-D-glucose; dTDP-4-amino-4,6-dideoxy-D-galactose; N-Acetyl-alpha-D-glucosamine 1-phosphate; UDP-N-acetyl-2-amino-2-deoxy-D-glucuronate; UDP-2-acetamido-4-dehydro-2,6-dideoxyglucose; UDP-2-acetamido-4-amino-2,4,6-trideoxy-alpha-D-glucose; dTDP-4-acetamido-4,6-dideoxy-D-glucose; UDP-N-acetyl-D-mannosaminouronate; dTDP-D-fucose; dTDP-4-oxo-6-deoxy-D-glucose; dTDP-3-oxo-6-deoxy-D-glucose; dTDP-3-amino-3,6-dideoxy-D-glucose; UDP-N-acetyl-D-galactosaminuronic acid; CDP-4-dehydro-3,6-dideoxy-D-glucose epimer; CDP-ascarylose; UDP-2,3-diacetamido-2,3-dideoxy-alpha-D-glucuronate; UDP-2,3-diacetamido-2,3-dideoxy-alpha-D-mannuronate; UDP-2-acetamido-2,6-dideoxy-beta-L-arabino-hexos-4-ulose; dTDP-3-amino-3,6-dideoxy-alpha-D-galactopyranose; dTDP-3-dehydro-6-deoxy-alpha-D-galactopyranose; UDP-4-amino-4,6-dideoxy-N-acetyl-beta-L-altrosamine; UDP-2,4-bis(acetamido)-2,4,6-trideoxy-beta-L-altropyranose; 2,4-Bis(acetamido)-2,4,6-trideoxy-beta-L-altropyranose; Pseudaminic acid; CMP-pseudaminic acid; dTDP-3-acetamido-3,6-dideoxy-alpha-D-galactopyranose; UDP-2-acetamido-3-amino-2,3-dideoxy-alpha-D-glucuronate; UDP-2-acetamido-2-deoxy-alpha-D-ribo-hex-3-uluronate; dTDP-4-acetamido-4,6-dideoxy-alpha-D-galactose; GDP-4-dehydro-3,6-dideoxy-alpha-D-mannose; GDP-beta-L-colitose; GDP-4-amino-4,6-dideoxy-alpha-D-mannose; GDP-4-acetamido-4,6-dideoxy-alpha-D-mannose; dTDP-alpha-D-fucofuranose; UDP-2-acetamido-2,6-dideoxy-beta-L-talose; UDP-2-acetamido-2,6-dideoxy-beta-L-lyxo-4-hexulose; UDP-N-acetyl-beta-L-fucosamine; UDP-2-acetamido-2-deoxy-alpha-D-galacturonamide; UDP-2,3-dideoxy-2-acetamido-3-acetamidino-alpha-D-mannuronic acid; UDP-2-acetamido-4-(D-alanylamino)-2,4,6-trideoxy-alpha-D-glucopyranose; UDP-2-acetamido-4-(D-alanylamino)-2,4,6-trideoxy-alpha-D-mannopyranose; 2-Acetamido-4-(D-alanylamino)-2,4,6-trideoxy-D-mannopyranose; 5-N-Acetyl-7-N-(D-alanyl)-legionaminic acid; CMP-5-N-acetyl-7-N-(D-alanyl)-legionaminic acid; UDP-2,4-diacetamido-2,4,6-trideoxy-beta-L-idose; UDP-2,4-diacetamido-2,4,6-trideoxy-beta-L-gulose; 2,4-Diacetamido-2,4,6-trideoxy-beta-L-gulose; 5,7-Diacetamido-3,5,7,9-tetradeoxy-L-glycero-D-galacto-non-2-ulosonic acid; CMP-5,7-diacetamido-3,5,7,9-tetradeoxy-L-glycero-D-galacto-non-2-ulosonic acid; dTDP-3-acetamido-3,6-dideoxy-alpha-D-glucose; UDP-2-acetamido-2,6-dideoxy-beta-L-mannose; UDP-2-acetamido-2,6-dideoxy-beta-L-glucose; UDP-2-acetamido-2,6-dideoxy-alpha-D-galactose; UDP-2-acetamido-2,6-dideoxy-alpha-D-glucose; UDP-2,6-dideoxy-2-acetamidino-beta-L-galactose; UDP-4-amino-4,6-dideoxy-N-acetyl-beta-L-idosamine; GDP-N-formyl-alpha-D-perosamine; UDP-2-acetamido-4-amino-2,4,6-trideoxy-D-galactose; UDP-2-acetamido-2-deoxy-L-altruronic acid

## Modules complete in this genome
CMP-KDO biosynthesis, ribulose-5P => CMP-KDO (M00063)
ADP-LDmanHep biosynthesis, sedoheptulose-7P => ADP-LDmanHep (M00064)
dTDP-L-Rha biosynthesis, Glc-1P => dTDP-L-Rha (M00793)
GDP-L-Fuc biosynthesis, GDP-Man => GDP-L-Fuc (M01016)
GDP-D-Rha4N biosynthesis, Fru-6P => GDP-D-Rha4N (M01006)

## Related pathways
Amino sugar and nucleotide sugar metabolism
